EMBL GEMs Pseudonocardia autotrophica DSM 535: Central Metabolism
Organism: Pseudonocardia autotrophica DSM 535
7 reactions and 17 genes.
The model file names no subsystems; reactions are grouped by the subsystem or pathway that their identifiers have in BiGG, VMH, KEGG or MetaCyc, so a group may be only a fragment of its pathway.

1. 1,3-propanediol dehydrogenase, EC 1.1.1.202
   H+ + Nicotinamide adenine dinucleotide - reduced + 3-Hydroxypropanal <=> Nicotinamide adenine dinucleotide + 1,3-Propanediol  (cytosol)
   Genes: WP_085910506.1 or WP_085910554.1 or WP_085910687.1

2. Gamma-hydroxybutyrate dehydrogenase (NADPH), EC 1.1.1.-, 1.1.1.
   H+ + Nicotinamide adenine dinucleotide phosphate - reduced + Succinic semialdehyde <=> Gamma-hydroxybutyrate + Nicotinamide adenine dinucleotide phosphate  (cytosol)
   Genes: WP_085914287.1

3. Inositol 2-dehydrogenase, EC 1.1.1.18
   Myo-Inositol + Nicotinamide adenine dinucleotide => H+ + Nicotinamide adenine dinucleotide - reduced + 2-Inosose  (cytosol)
   Genes: WP_085914333.1 or WP_085916312.1

4. 3-oxoacid CoA-transferase (Succinyl-CoA: acetoacetate), EC 2.8.3.5
   Acetoacetate + Succinyl-CoA => Acetoacetyl-CoA + Succinate  (cytosol)
   Genes: WP_085913965.1 or (WP_085916809.1 and WP_085916810.1)

5. Fumarate reductase / succinate dehydrogenase (irreversible) (periplasmic, membrane potential dissipating)
   Menaquinone 8 [cytosol] + Succinate [cytosol] + 2 H+ [periplasm] => Fumarate [cytosol] + 2 H+ [cytosol] + Menaquinol 8 [cytosol]
   Genes: WP_085912503.1 and WP_085912504.1 and WP_085912536.1

6. Pyruvate,phosphate dikinase., EC 2.7.9.1
   ATP + Phosphate + Pyruvate => AMP + H+ + Phosphoenolpyruvate + Diphosphate  (cytosol)
   Genes: WP_085914297.1 or WP_085915160.1 or WP_085916562.1

7. Ribulose-bisphosphate carboxylase, EC 4.1.1.39
   CO2 + H2O + D-Ribulose 1,5-bisphosphate => 2 3-Phospho-D-glycerate + 2 H+  (cytosol)
   Genes: WP_085916682.1 and WP_085916691.1